Clusters of the STRING functional association network
Organism: Acinetobacter nosocomialis

Mixed, incl. 6-O-methylguanine DNA methyltransferase, DNA binding domain, and Metalloprotease: ARG18667.1, ARG15895.1, ARG18719.1, ARG16006.1, ARG18730.1, ARG16007.1
Mostly uncharacterized, incl. RHS protein: ARG18844.1, ARG17509.1, ARG17510.1, ARG17511.1, ARG17512.1, ARG17513.1
Mixed, incl. Nucleoside catabolic process: ARG15758.1, ARG15759.1, ARG15760.1, ARG15761.1, ARG15762.1
Mixed, incl. Signal: ARG18017.1, ARG18062.1, ARG18063.1, ARG18064.1, ARG18065.1
Translation regulation, and Cold shock, CspA: ARG16468.1, hfq, ARG17179.1, csrA, ihfA
Mixed, incl. Isoprenoid biosynthetic process, and Exodeoxyribonuclease VII complex: ispH, dxs, ARG15941.1, ARG15968.1, ispD, ARG16774.1, ARG16775.1, dxr, ARG16777.1, uppS, frr, pyrH, rimO, ARG16782.1, ARG16783.1, ntrC, ARG16785.1, ispF, ARG17629.1, ARG17630.1, ispE, ispG
Isoprenoid biosynthetic process: ispH, dxs, ARG15941.1, ARG15968.1, ispD, dxr, ispF, ARG17629.1, ARG17630.1, ispE, ispG
Isopentenyl diphosphate metabolic process: ispH, ispD, ispF, ispE, ispG
Mostly uncharacterized, incl. Protein stabilization, and Peptidyl-cysteine modification: ARG16774.1, ARG16775.1, ARG16777.1, uppS, frr, pyrH, rimO, ARG16782.1, ARG16783.1, ntrC, ARG16785.1
Mixed, incl. De novo CTP biosynthetic process, and CDP-diacylglycerol metabolic process: ARG16775.1, ARG16777.1, uppS, frr, pyrH
Mostly uncharacterized, incl. Molecular adaptor activity, and Aldehyde biosynthetic process: ARG15700.1, ARG15701.1, ARG15702.1, ARG15703.1, ARG15704.1, ARG15705.1, ARG15706.1, pdxA, rsmA, ARG15711.1, ARG17786.1
Mixed, incl. Aldehyde biosynthetic process, and Regulation of catabolic process: ARG15704.1, ARG15705.1, ARG15706.1, pdxA, rsmA, ARG15711.1
Mixed, incl. Peptidoglycan synthesis, and Cell division: mviN, ARG15195.1, ARG18679.1, mpl, ARG15236.1, murG, murC, ddl, ftsQ, ftsA, ftsZ, rsmH, ftsL, ftsI, murE, murF, mraY, ARG15523.1, ARG18694.1, ARG18695.1, uppP, ARG16004.1, ARG16005.1, ARG16287.1, ARG16317.1, mrdB, ARG16448.1, ftsB, murB, ARG17667.1, mrdA, mtgA, uppP-2, ARG17968.1, murA, ARG18163.1, tilS, ppx, ARG18195.1, rlmD, ARG18197.1, bamB, ARG18311.1, hisS, ARG18314.1, pilW, rlmN, ARG18319.1, ARG18320.1, ARG18321.1, nagZ, ftsW, murD, ARG18643.1
Mixed, incl. Peptidoglycan synthesis, and Cell division site: mviN, ARG15195.1, ARG18679.1, mpl, ARG15236.1, murG, murC, ddl, ftsQ, ftsA, ftsZ, rsmH, ftsL, ftsI, murE, murF, mraY, ARG15523.1, ARG18694.1, ARG18695.1, uppP, ARG16004.1, ARG16005.1, ARG16287.1, ARG16317.1, mrdB, ARG16448.1, ftsB, murB, ARG17667.1, mrdA, mtgA, uppP-2, ARG17968.1, murA, bamB, ARG18311.1, hisS, ARG18314.1, pilW, rlmN, ARG18319.1, ARG18320.1, ARG18321.1, nagZ, ftsW, murD, ARG18643.1
Peptidoglycan synthesis, and Cell division site: mviN, ARG15195.1, ARG18679.1, mpl, murG, murC, ddl, ftsQ, ftsA, ftsZ, rsmH, ftsL, ftsI, murE, murF, mraY, ARG15523.1, ARG18694.1, ARG18695.1, ARG16004.1, ARG16005.1, ARG16287.1, ARG16317.1, mrdB, ARG16448.1, ftsB, murB, ARG17667.1, mrdA, mtgA, ARG17968.1, murA, ftsW, murD, ARG18643.1
Peptidoglycan synthesis, and Cell division site: ARG18679.1, mpl, murG, murC, ddl, ftsQ, ftsA, ftsZ, rsmH, ftsL, ftsI, murE, murF, mraY, ARG18695.1, ARG16004.1, ARG16005.1, ARG16317.1, mrdB, ARG16448.1, ftsB, murB, mrdA, mtgA, ARG17968.1, murA, ftsW, murD, ARG18643.1
Peptidoglycan synthesis, and Cell division site: murG, murC, ddl, ftsQ, ftsA, ftsZ, rsmH, ftsL, ftsI, murE, murF, mraY, ARG18695.1, ARG16317.1, mrdB, ARG16448.1, ftsB, murB, mrdA, mtgA, murA, ftsW, murD, ARG18643.1
Peptidoglycan biosynthesis, and Cell cycle protein: murG, murC, ddl, ftsA, ftsZ, rsmH, ftsI, murE, murF, mraY, ARG18695.1, mrdB, ARG16448.1, murB, mrdA, mtgA, murA, ftsW, murD
Peptidoglycan synthesis: murG, murC, ddl, rsmH, ftsI, murE, murF, mraY, murB, murA, ftsW, murD
Vancomycin resistance, and Mur ligase middle domain: murG, murC, ddl, mraY, ftsW, murD
Transglycosylase, and Cell cycle protein: ARG18695.1, mrdB, ARG16448.1, mrdA, mtgA
Cell division site, and SPOR domain: ftsQ, ftsL, ARG16317.1, ftsB, ARG18643.1
Mixed, incl. Undecaprenyl-diphosphatase activity, and Tetratricopeptide-like helical domain superfamily: ARG15236.1, uppP, uppP-2, bamB, ARG18311.1, hisS, ARG18314.1, pilW, rlmN, ARG18319.1, ARG18320.1, ARG18321.1, nagZ
Mixed, incl. Anticodon-binding, and Tetratricopeptide repeat: bamB, ARG18311.1, hisS, ARG18314.1, pilW
Mixed, incl. Response to starvation, and PP-loop family: ARG18163.1, tilS, ppx, ARG18195.1, rlmD, ARG18197.1
Mixed, incl. glutaminyl-tRNA synthase (glutamine-hydrolyzing) activity, and Regulation of cell cycle: ARG18720.1, ARG18721.1, gatB, gatA, gatC, ARG15900.1, mreC, mreD, ARG15903.1, ARG15904.1, ARG15905.1, ARG16599.1, ARG16668.1, glnS, rep, ARG17981.1, ARG17982.1, ARG17983.1, minC, ARG17985.1, minE
Mixed, incl. glutaminyl-tRNA synthase (glutamine-hydrolyzing) activity, and Maf-like protein: gatB, gatA, gatC, ARG15900.1, mreC, mreD, ARG15903.1, ARG15904.1, ARG15905.1, ARG16599.1, ARG16668.1, glnS
Mixed, incl. Maf-like protein, and Ribonuclease E/G family: ARG15900.1, mreC, mreD, ARG15903.1, ARG15904.1
glutaminyl-tRNA synthase (glutamine-hydrolyzing) activity, and Glutamyl/glutaminyl-tRNA synthetase: gatB, gatA, gatC, ARG16599.1, ARG16668.1, glnS
Regulation of cell cycle, and NUBPL iron-transfer P-loop NTPase: ARG17982.1, ARG17983.1, minC, ARG17985.1, minE
Mixed, incl. Pantothenate and CoA biosynthesis, and Folate biosynthesis: coaBC, FolP, ARG16021.1, ARG16240.1, folE, ARG16973.1, ARG16974.1, cmk, ARG17186.1, coaD, panD, ARG18041.1, ARG18042.1, ARG18043.1, scpB, ARG18045.1, ligA, ARG18053.1, smc, ARG18055.1, ARG18056.1, ARG18057.1, coaX, ARG18185.1, ARG18187.1, panC, panB, ARG18190.1, pcnB, ARG18192.1, ARG18193.1, ARG18194.1, ARG18308.1, der, coaE
Mixed, incl. Coenzyme A metabolic process, and Chromosome segregation: coaBC, ARG16240.1, cmk, coaD, ARG18041.1, ARG18042.1, ARG18043.1, scpB, ARG18045.1, ligA, ARG18053.1, smc, ARG18055.1, ARG18056.1, ARG18057.1, coaX, ARG18308.1, der, coaE
Mixed, incl. Transmembrane protein TauE-like, and Biotin/lipoate A/B protein ligase family: ligA, ARG18053.1, ARG18055.1, ARG18056.1, ARG18057.1, coaX
Chromosome segregation, and RNA pseudouridylate synthase: ARG16240.1, cmk, ARG18043.1, scpB, ARG18045.1, smc, der
